Glycerolipid metabolism in Operophtera brumata

Class: Lipid metabolism. Proteins placed by automatic annotation (unreviewed entries).

Member: diacylglycerol kinase (ATP) (EC 2.7.1.107); acylglycerol kinase (EC 2.7.1.94); ceramide kinase (EC 2.7.1.138). Genes: OBRU01_00892 (A0A0L7LUV8)
  a 1,2-diacyl-sn-glycerol + ATP = a 1,2-diacyl-sn-glycero-3-phosphate + ADP + H(+) [RHEA:10272]
  1,2-di-(9Z-octadecenoyl)-sn-glycerol + ATP = 1,2-di-(9Z-octadecenoyl)-sn-glycero-3-phosphate + ADP + H(+) [RHEA:40327]
  a 1-acyl-sn-glycerol + ATP = a 1-acyl-sn-glycero-3-phosphate + ADP + H(+) [RHEA:33747]
  1-(5Z,8Z,11Z,14Z-eicosatetraenoyl)-sn-glycerol + ATP = 1-(5Z,8Z,11Z,14Z-eicosatetraenoyl)-sn-glycero-3-phosphate + ADP + H(+) [RHEA:43328]
  1-(9Z-octadecenoyl)-sn-glycerol + ATP = 1-(9Z-octadecenoyl)-sn-glycero-3-phosphate + ADP + H(+) [RHEA:41079]
  a monoacylglycerol + ATP = a monoacyl-sn-glycero-3-phosphate + ADP + H(+) [RHEA:19293]
  1-hexadecanoyl-sn-glycerol + ATP = 1-hexadecanoyl-sn-glycero-3-phosphate + ADP + H(+) [RHEA:43308]
  N-(hexanoyl)sphing-4-enine + ATP = N-hexanoylsphing-4-enine 1-phosphate + ADP + H(+) [RHEA:43312]
  2-(5Z,8Z,11Z,14Z-eicosatetraenoyl)-glycerol + ATP = 2-(5Z,8Z,11Z,14Z-eicosatetraenoyl)-sn-glycero-3-phosphate + ADP + H(+) [RHEA:43316]
  a 2-acylglycerol + ATP = a 2-acyl-sn-glycerol 3-phosphate + ADP + H(+) [RHEA:39847]
  an N-acylsphing-4-enine + ATP = an N-acylsphing-4-enine 1-phosphate + ADP + H(+) [RHEA:17929]
Other members. Genes: OBRU01_13566 (A0A0L7L624)
